Siroheme biosynthesis in Pseudoalteromonas peptidolytica F12-50-A1

Class: Porphyrin-containing compound metabolism. Proteins placed by automatic annotation (unreviewed entries).

Sub-pathway: precorrin-2 from uroporphyrinogen III
Step 1 of 1: uroporphyrinogen-III C-methyltransferase (EC 2.1.1.107); sirohydrochlorin ferrochelatase (EC 4.99.1.4); precorrin-2 dehydrogenase (EC 1.3.1.76). Genes: cysG (PPEP_a3333, A0A8I0MZY2)
  uroporphyrinogen III + 2 S-adenosyl-L-methionine = precorrin-2 + 2 S-adenosyl-L-homocysteine + H(+) [RHEA:32459]
  siroheme + 2 H(+) = sirohydrochlorin + Fe(2+) [RHEA:24360]
  precorrin-2 + NAD(+) = sirohydrochlorin + NADH + 2 H(+) [RHEA:15613]
